Xylene degradation - Heyndrickxia coagulans 2-6
KEGG pathway bck00622
Organism: Heyndrickxia coagulans 2-6 (Prokaryotes > Bacteria > Bacilli > Heyndrickxia)
Genes are placed on KEGG's reference pathway by orthology. The organism may not use every step.
Class: Metabolism > Xenobiotics biodegradation and metabolism

[Reactions]
* 2-Hydroxy-2,4-pentadienoate => 4-Hydroxy-2-oxopentanoate. 2-Hydroxy-2,4-pentadienoate + H2O <=> 4-Hydroxy-2-oxopentanoate (R02601, EC 4.2.1.80). Catalysed by 2-keto-4-pentenoate hydratase: BCO26_0917.
* 2-Hydroxy-5-methyl-cis,cis-muconate <=> 2-Oxo-5-methyl-cis-muconate (R05389, EC 5.3.2.6). Catalysed by 4-oxalocrotonate tautomerase: BCO26_2844.
